One subsystem of Aliivibrio_finisterrensis_MAG_01_testmultiplegenomes (TheMEMOLab/SalmonMicrobialGenomeAtlas_SMGA), a genome-scale metabolic model of Aliivibrio finisterrensis: 5 reactions and 1 gene.
The model file names no subsystems; reactions are grouped by the subsystem or pathway that their identifiers have in BiGG, VMH, KEGG or MetaCyc, so a group may be only a fragment of its pathway.

reaction | equation | compartment | EC | gene rule | PMID
1D myo Inositol 3 phosphate phosphohydrolase | H2O + 1D-myo-Inositol 3-phosphate → Phosphate + Myo-Inositol | cytosol | 3.1.3.25 | Aliivibrio_finisterrensis_MAG_01__testmultiplegenomes.RAST.CDS.620 | -
dTTP alpha D glucose 1 phosphate thymidylyltransferase | D-Glucose 1-phosphate + DTTP → Diphosphate + DTDPglucose | cytosol | 2.7.7.24 | unknown gene | -
dTDPglucose 4 6 hydro lyase | DTDPglucose → H2O + DTDP-4-dehydro-6-deoxy-D-glucose | cytosol | 4.2.1.46 | unknown gene | -
dTDP 4 dehydro 6 deoxy D glucose 3 5 epimerase | DTDP-4-dehydro-6-deoxy-D-glucose → DTDP-4-dehydro-6-deoxy-L-mannose | cytosol | 5.1.3.13 | unknown gene | -
dTDP 6 deoxy L mannose NADP plus 4 oxidoreductase | H+ + NADPH + DTDP-4-dehydro-6-deoxy-L-mannose → NADP+ + DTDP-L-rhamnose | cytosol | 1.1.1.133 | unknown gene | -

Subsystem: Streptomycin biosynthesis